# Carbon fixation in photosynthetic organisms - Gordonia mangrovi
KEGG pathway gmg00710
Organism: Gordonia mangrovi (Prokaryotes > Bacteria > Actinomycetota > Gordonia)
The steps and any description are KEGG's general ones. This genome's genes are matched to them by orthology.
Class: Metabolism > Energy metabolism

CAM (Crassulacean acid metabolism), dark (module M00168, complete in this genome):
1) Phosphoenolpyruvate + CO2 => Oxaloacetate. Orthophosphate + Oxaloacetate <=> H2O + Phosphoenolpyruvate + CO2 (R00345, EC 4.1.1.31). Catalysed by phosphoenolpyruvate carboxylase: ppc (NWF22_21955).
2) Oxaloacetate => (S)-Malate. (S)-Malate + NAD+ <=> Oxaloacetate + NADH + H+ (R00342, EC 1.1.1.37). Catalysed by malate dehydrogenase: NWF22_23460.

Reductive pentose phosphate cycle (Calvin cycle) (module M00165, partly present):
1) CO2 + D-Ribulose 1,5-bisphosphate => 3-Phospho-D-glycerate. Reaction R00024. No gene is listed for this step.
2) 3-Phospho-D-glycerate => 3-Phospho-D-glyceroyl phosphate. ATP + 3-Phospho-D-glycerate <=> ADP + 3-Phospho-D-glyceroyl phosphate (R01512, EC 2.7.2.3). Catalysed by phosphoglycerate kinase: NWF22_21940.
3) 3-Phospho-D-glyceroyl phosphate => D-Glyceraldehyde 3-phosphate. D-Glyceraldehyde 3-phosphate + Orthophosphate + NAD+ <=> 3-Phospho-D-glyceroyl phosphate + NADH + H+ (R01061, EC 1.2.1.12). Catalysed by glyceraldehyde 3-phosphate dehydrogenase (phosphorylating): gap (NWF22_21935).
4) D-Glyceraldehyde 3-phosphate <=> Glycerone phosphate (R01015, EC 5.3.1.1). Catalysed by triosephosphate isomerase (TIM): tpiA (NWF22_21945).
5) D-Glyceraldehyde 3-phosphate + Glycerone phosphate => D-Fructose 1,6-bisphosphate. D-Fructose 1,6-bisphosphate <=> Glycerone phosphate + D-Glyceraldehyde 3-phosphate (R01068, EC 4.1.2.13). Catalysed by fructose-bisphosphate aldolase, class II: fbaA (NWF22_06770).
6) D-Fructose 1,6-bisphosphate => D-Fructose 6-phosphate. D-Fructose 1,6-bisphosphate + H2O <=> D-Fructose 6-phosphate + Orthophosphate (R00762, EC 3.1.3.11). Catalysed by fructose-1,6-bisphosphatase II: glpX (NWF22_18685).
7) D-Fructose 6-phosphate + D-Glyceraldehyde 3-phosphate <=> D-Erythrose 4-phosphate + D-Xylulose 5-phosphate (R01067, EC 2.2.1.1). Catalysed by transketolase: tkt (NWF22_21985).
8) D-Erythrose 4-phosphate + Glycerone phosphate => Sedoheptulose 1,7-bisphosphate. Sedoheptulose 1,7-bisphosphate <=> Glycerone phosphate + D-Erythrose 4-phosphate (R01829, EC 4.1.2.13). Catalysed by fructose-bisphosphate aldolase, class II: fbaA.
9) From the product of step 7: D-Erythrose 4-phosphate + D-Fructose 6-phosphate => Sedoheptulose 7-phosphate + D-Glyceraldehyde 3-phosphate. Sedoheptulose 7-phosphate + D-Glyceraldehyde 3-phosphate <=> D-Erythrose 4-phosphate + D-Fructose 6-phosphate (R08575, EC 2.2.1.2). Catalysed by transaldolase: tal (NWF22_21980).
10) From the product of step 8: Sedoheptulose 1,7-bisphosphate => Sedoheptulose 7-phosphate. Reaction R01845. No gene is listed for this step.
11) Sedoheptulose 7-phosphate + D-Glyceraldehyde 3-phosphate <=> D-Ribose 5-phosphate + D-Xylulose 5-phosphate (R01641, EC 2.2.1.1). Catalysed by transketolase: tkt.
12) D-Ribose 5-phosphate <=> D-Ribulose 5-phosphate (R01056, EC 5.3.1.6). Catalysed by ribose 5-phosphate isomerase B: NWF22_20275.
13) From the product of step 11: D-Xylulose 5-phosphate => D-Ribulose 5-phosphate. D-Ribulose 5-phosphate <=> D-Xylulose 5-phosphate (R01529, EC 5.1.3.1). Catalysed by ribulose-phosphate 3-epimerase: rpe (NWF22_21885).
14) D-Ribulose 5-phosphate => D-Ribulose 1,5-bisphosphate. Reaction R01523. No gene is listed for this step.

Compounds on the reference map, across all species:
H2O; CO2; Pyruvate; Oxaloacetate; L-Alanine; L-Aspartate; Phosphoenolpyruvate; D-Fructose 6-phosphate; Glycerone phosphate; D-Ribose 5-phosphate; D-Glyceraldehyde 3-phosphate; (S)-Malate; 3-Phospho-D-glycerate; D-Ribulose 5-phosphate; D-Xylulose 5-phosphate; 3-Phospho-D-glyceroyl phosphate; D-Erythrose 4-phosphate; D-Fructose 1,6-bisphosphate; Sedoheptulose 1,7-bisphosphate; D-Ribulose 1,5-bisphosphate; Sedoheptulose 7-phosphate

Modules complete in this genome:
- CAM (Crassulacean acid metabolism), dark (M00168)

Related pathways:
- Glycolysis / Gluconeogenesis; Phenylalanine, tyrosine and tryptophan biosynthesis; Glyoxylate and dicarboxylate metabolism; Other carbon fixation pathways
